Nicotinate and nicotinamide metabolism - Montipora capricornis (leaf plate montipora)
KEGG pathway mcaz00760
Organism: Montipora capricornis (leaf plate montipora) (Eukaryotes > Animals > other Eumetazoa > Cnidarians)
Projected from a reference pathway through KEGG orthologs, so not all of it need apply to this organism.
Only part of this genome's gene assignments is listed here.
Class: Metabolism > Metabolism of cofactors and vitamins

## NAD biosynthesis, aspartate => quinolinate => NAD (module M00115, partly present)
(1) L-Aspartate => Iminoaspartate. L-Aspartate + NAD+ <=> Iminoaspartate + NADH + H+ (R07410, EC 1.4.1.21). Catalysed by aspartate dehydrogenase: 138045755. Alternatively: L-Aspartate + NADP+ <=> Iminoaspartate + NADPH + H+ (R07407, EC 1.4.1.21). Catalysed by aspartate dehydrogenase: 138045755.
(2) Iminoaspartate => Quinolinate. Reaction R04292.
(3) Quinolinate => Nicotinate D-ribonucleotide. Nicotinate D-ribonucleotide + Diphosphate + CO2 <=> Quinolinate + 5-Phospho-alpha-D-ribose 1-diphosphate (R03348, EC 2.4.2.19). Catalysed by nicotinate-nucleotide pyrophosphorylase (carboxylating): 138044518.
(4) Nicotinate D-ribonucleotide <=> Deamino-NAD+. ATP + Nicotinate D-ribonucleotide <=> Diphosphate + Deamino-NAD+ (R03005, EC 2.7.7.1, 2.7.7.18). Catalysed by nicotinamide mononucleotide adenylyltransferase: 138043623.
(5) Deamino-NAD+ => NAD+. ATP + Deamino-NAD+ + L-Glutamine + H2O <=> AMP + Diphosphate + NAD+ + L-Glutamate (R00257, EC 6.3.5.1). Catalysed by NAD+ synthase (glutamine-hydrolysing): 138033877.

## Further reactions
* Nicotinate D-ribonucleotide <=> Nicotinate. Nicotinate D-ribonucleotide + Diphosphate + ADP + Orthophosphate <=> Nicotinate + 5-Phospho-alpha-D-ribose 1-diphosphate + ATP + H2O + H+ (R01724, EC 6.3.4.21). Catalysed by nicotinate phosphoribosyltransferase: 138033099.
* Nicotinate D-ribonucleotide => Nicotinate D-ribonucleoside. Nicotinate D-ribonucleotide + H2O <=> Nicotinate D-ribonucleoside + Orthophosphate (R03346, EC 3.1.3.5). Catalysed by 5'-nucleotidase: 138018846, 138043270; 5'-nucleotidase: 138052895.
* Nicotinate D-ribonucleoside <=> Nicotinate. Nicotinate D-ribonucleoside + Orthophosphate <=> Nicotinate + alpha-D-Ribose 1-phosphate + H+ (R02295, EC 2.4.2.1). Catalysed by purine-nucleoside phosphorylase: 138019134.
* Deamino-NAD+ => Nicotinate D-ribonucleotide. Deamino-NAD+ + H2O <=> AMP + Nicotinate D-ribonucleotide (R03004, EC 3.6.1.9). Catalysed by ectonucleotide pyrophosphatase/phosphodiesterase family member 1/3: 138025077.
* NAD+ => Nicotinamide. NAD+ + H2O <=> Nicotinamide + ADP-ribose (R00102, EC 3.2.2.6). Catalysed by ADP-ribosyl cyclase 1: 138026720; ADP-ribosyl cyclase 2: 138028983.
* NAD+ => Nicotinamide D-ribonucleotide. NAD+ + H2O <=> AMP + Nicotinamide D-ribonucleotide (R00103, EC 3.6.1.9). Catalysed by ectonucleotide pyrophosphatase/phosphodiesterase family member 1/3: 138025077.
* Nicotinamide D-ribonucleotide <=> NAD+. ATP + Nicotinamide D-ribonucleotide <=> Diphosphate + NAD+ (R00137, EC 2.7.7.1, 2.7.7.18). Catalysed by nicotinamide mononucleotide adenylyltransferase: 138043623.
* NAD+ => NADP+. ATP + NAD+ <=> ADP + NADP+ (R00104, EC 2.7.1.23). Catalysed by NAD+ kinase: 138051931.
* NADP+ => Nicotinamide. NADP+ + Nicotinate <=> Nicotinamide + Nicotinic acid adenine dinucleotide phosphate (R00119, EC 2.4.99.20). Catalysed by ADP-ribosyl cyclase 1: 138026720; ADP-ribosyl cyclase 2: 138028983.
* NAD+ => Nicotinamide. NAD+ + Histone N6-acetyl-L-lysine + H2O <=> Nicotinamide + Histone-L-lysine + O-Acetyl-ADP-ribose + H+ (R10633, EC 2.3.1.286). Catalysed by NAD-dependent protein deacetylase sirtuin 1: 138042809; NAD-dependent protein deacetylase sirtuin 2: 138026312; NAD-dependent protein deacetylase sirtuin 3: 138014405; NAD-dependent protein deacetylase/lipoamidase sirtuin 4: 138046022; NAD-dependent protein deacetylase sirtuin 5: 138021540; NAD-dependent protein deacetylase sirtuin 7: 138060277.
* NAD+ => Nicotinamide. NAD+ + Protein N6-acetyl-L-lysine + H2O <=> Nicotinamide + Protein lysine + O-Acetyl-ADP-ribose + H+ (R10634, EC 2.3.1.286). Catalysed by NAD-dependent protein deacetylase sirtuin 1: 138042809; NAD-dependent protein deacetylase sirtuin 2: 138026312; NAD-dependent protein deacetylase sirtuin 3: 138014405; NAD-dependent protein deacetylase/lipoamidase sirtuin 4: 138046022; NAD-dependent protein deacetylase sirtuin 5: 138021540; NAD-dependent protein deacetylase sirtuin 7: 138060277.
* NAD+ <=> NADP+. NADPH + NAD+ + H+ <=> NADP+ + NADH + H+ (R13176, EC 7.1.1.1). Catalysed by proton-translocating NAD(P)+ transhydrogenase: 138017810.
* Nicotinamide D-ribonucleotide => Nicotinamide-beta-riboside. Nicotinamide D-ribonucleotide + H2O <=> Nicotinamide-beta-riboside + Orthophosphate (R02323, EC 3.1.3.5). Catalysed by 5'-nucleotidase: 138018846, 138043270; 5'-nucleotidase: 138052895.
* Nicotinamide-beta-riboside <=> Nicotinamide. Nicotinamide-beta-riboside + Orthophosphate <=> Nicotinamide + alpha-D-Ribose 1-phosphate (R02294, EC 2.4.2.1). Catalysed by purine-nucleoside phosphorylase: 138019134.

## Modules complete in this genome
* NAD biosynthesis, tryptophan => quinolinate => NAD (M00912)
